# Potri.004G141200 targets

Organism: Populus trichocarpa
Source: PlantRegMap
Method: promoter scan with the factor's binding motif, no further support

Genes with the motif in their promoter (697):
Potri.003G006100, Potri.010G219200, Potri.005G217300, Potri.T181200, Potri.019G021500, Potri.006G019900, Potri.006G179800, Potri.003G073300, Potri.010G192700, Potri.001G053200, Potri.012G006100, Potri.010G248200, Potri.005G034700, Potri.008G109300, Potri.006G054100, Potri.010G096900, Potri.T104700, Potri.009G093100, Potri.009G170500, Potri.015G129300, Potri.001G465300, Potri.006G156900, Potri.016G029000, Potri.010G175500, Potri.T182100,
Potri.018G010900, Potri.013G030600, Potri.015G016400, Potri.019G088700, Potri.006G205500, Potri.016G017900, Potri.011G141200, Potri.005G225900, Potri.002G100500, Potri.005G132400, Potri.013G157300, Potri.001G037600, Potri.016G127400, Potri.016G014600, Potri.005G047400, Potri.001G447600, Potri.002G033700, Potri.006G112500, Potri.018G095600, Potri.T063600, Potri.003G053300, Potri.006G092900, Potri.009G156400, Potri.006G242200, Potri.008G197000,
Potri.005G133000, Potri.012G083400, Potri.004G189400, Potri.T072400, Potri.005G190300, Potri.T056600, Potri.004G059500, Potri.015G127900, Potri.007G001500, Potri.014G090400, Potri.T106100, Potri.T082600, Potri.018G093000, Potri.012G007700, Potri.011G087600, Potri.003G106300, Potri.008G072500, Potri.009G010100, Potri.005G038400, Potri.001G140200, Potri.T129900, Potri.009G027800, Potri.001G308000, Potri.001G322600, Potri.018G047800,
Potri.004G075100, Potri.019G087800, Potri.004G104800, Potri.003G018400, Potri.008G201100, Potri.011G012500, Potri.018G066400, Potri.014G113000, Potri.003G215800, Potri.005G018000, Potri.001G325700, Potri.014G086800, Potri.012G068300, Potri.011G129000, Potri.018G032300, Potri.016G011300, Potri.008G225700, Potri.012G116500, Potri.001G099100, Potri.003G012300, Potri.018G025700, Potri.T053500, Potri.003G021700, Potri.009G140600, Potri.007G077900,
Potri.019G065500, Potri.003G190700, Potri.002G217100, Potri.T090600, Potri.001G135800, Potri.007G072800, Potri.001G106100, Potri.002G192100, Potri.014G097800, Potri.003G186000, Potri.002G198000, Potri.004G036700, Potri.001G006700, Potri.001G221400, Potri.012G029100, Potri.001G157300, Potri.001G077800, Potri.001G128200, Potri.010G035000, Potri.002G023000, Potri.014G086300, Potri.016G083400, Potri.001G366900, Potri.010G019700, Potri.007G093800,
Potri.017G068900, Potri.018G113200, Potri.001G354600, Potri.004G187800, Potri.017G136600, Potri.001G243000, Potri.010G123900, Potri.007G021200, Potri.002G245800, Potri.004G232000, Potri.003G008100, Potri.019G014000, Potri.011G130400, Potri.004G232100, Potri.009G080800, Potri.T057300, Potri.005G162400, Potri.001G269600, Potri.001G163500, Potri.001G385600, Potri.007G040300, Potri.001G348600, Potri.003G027400, Potri.009G012700, Potri.T115700,
Potri.003G191000, Potri.002G236300, Potri.006G161700, Potri.005G007700, Potri.016G092500, Potri.002G022000, Potri.014G186200, Potri.001G310600, Potri.T181900, Potri.010G076800, Potri.010G127100, Potri.001G396700, Potri.001G161700, Potri.005G134000, Potri.008G209000, Potri.008G007400, Potri.009G072300, Potri.001G410900, Potri.012G117400, Potri.007G035000, Potri.002G194400, Potri.018G118800, Potri.002G075200, Potri.010G204800, Potri.008G047300,
Potri.T146200, Potri.001G263500, Potri.009G007200, Potri.019G036400, Potri.014G130000, Potri.010G169500, Potri.004G074200, Potri.003G201900, Potri.T113400, Potri.001G154000, Potri.010G164400, Potri.001G237900, Potri.013G126300, Potri.002G247400, Potri.001G107600, Potri.014G085400, Potri.T077400, Potri.010G138200, Potri.003G095600, Potri.016G133700, Potri.013G085700, Potri.010G115100, Potri.008G175800, Potri.003G156700, Potri.016G100000,
Potri.001G096700, Potri.015G016600, Potri.001G184800, Potri.017G121500, Potri.018G039100, Potri.008G223100, Potri.014G032000, Potri.T047400, Potri.015G074800, Potri.004G021100, Potri.002G193900, Potri.002G041000, Potri.001G133700, Potri.011G016700, Potri.002G253300, Potri.002G036900, Potri.015G112400, Potri.017G000800, Potri.012G011700, Potri.T151200, Potri.012G095700, Potri.008G028100, Potri.011G033900, Potri.004G079400, Potri.009G080200,
Potri.019G062300, Potri.006G144700, Potri.003G145700, Potri.018G105900, Potri.016G091800, Potri.005G244800, Potri.003G162500, Potri.014G124400, Potri.T037000, Potri.019G100600, Potri.001G365200, Potri.007G003000, Potri.016G138000, Potri.018G081000, Potri.002G015900, Potri.005G242400, Potri.018G059400, Potri.003G007500, Potri.T007900, Potri.005G222000, Potri.008G025100, Potri.001G199100, Potri.008G205000, Potri.002G002800, Potri.004G235900,
Potri.015G099400, Potri.012G144200, Potri.003G054300, Potri.017G058300, Potri.019G086300, Potri.018G122300, Potri.003G012600, Potri.005G162600, Potri.002G176600, Potri.010G220900, Potri.014G065400, Potri.T138800, Potri.006G148200, Potri.010G197600, Potri.016G012000, Potri.014G070100, Potri.015G107200, Potri.017G110100, Potri.015G037500, Potri.019G010400, Potri.002G247700, Potri.002G163200, Potri.017G142200, Potri.010G111900, Potri.010G241800,
Potri.011G032400, Potri.004G025000, Potri.008G165700, Potri.009G029400, Potri.T009300, Potri.014G105000, Potri.006G052100, Potri.002G236800, Potri.014G182600, Potri.003G120600, Potri.006G055800, Potri.001G430300, Potri.006G100800, Potri.004G018000, Potri.001G218100, Potri.001G184500, Potri.003G146500, Potri.T128500, Potri.005G179500, Potri.018G119100, Potri.003G012400, Potri.012G071900, Potri.T030900, Potri.002G104300, Potri.019G132200,
Potri.011G135200, Potri.014G149300, Potri.018G038700, Potri.007G129400, Potri.010G233900, Potri.016G011900, Potri.005G017900, Potri.017G078100, Potri.005G201600, Potri.016G107600, Potri.015G015100, Potri.010G162500, Potri.002G138700, Potri.001G065100, Potri.011G042500, Potri.008G023300, Potri.007G001400, Potri.012G092100, Potri.014G194500, Potri.009G056900, Potri.017G041300, Potri.001G265800, Potri.014G032300, Potri.010G072900, Potri.004G136800,
Potri.016G076100, Potri.019G023800, Potri.011G068000, Potri.004G157700, Potri.T042600, Potri.009G140400, Potri.004G074100, Potri.011G084400, Potri.018G070300, Potri.003G133800, Potri.019G133200, Potri.008G009100, Potri.015G014900, Potri.009G091700, Potri.014G059300, Potri.008G224300, Potri.012G101900, Potri.T160800, Potri.006G281100, Potri.014G080400, Potri.009G059900, Potri.004G111000, Potri.018G143500, Potri.003G050100, Potri.010G138900,
Potri.010G056900, Potri.001G210800, Potri.009G022200, Potri.001G102400, Potri.005G026600, Potri.012G030500, Potri.002G174000, Potri.001G229200, Potri.002G232800, Potri.014G117600, Potri.008G209100, Potri.001G251900, Potri.006G168300, Potri.003G196600, Potri.002G141100, Potri.017G069000, Potri.004G194600, Potri.004G150400, Potri.006G049700, Potri.003G200200, Potri.007G027400, Potri.004G059100, Potri.013G025400, Potri.002G223400, Potri.010G242000,
Potri.002G018000, Potri.006G190400, Potri.005G116200, Potri.002G173600, Potri.011G125700, Potri.004G060600, Potri.016G001600, Potri.011G017200, Potri.012G071700, Potri.005G126700, Potri.008G080000, Potri.010G055500, Potri.004G024700, Potri.011G166200, Potri.007G061000, Potri.006G030900, Potri.011G131100, Potri.010G218100, Potri.004G188700, Potri.004G185700, Potri.001G398600, Potri.006G228500, Potri.018G064700, Potri.008G077500, Potri.002G203200,
Potri.001G038600, Potri.009G069200, Potri.014G082400, Potri.012G138700, Potri.014G067300, Potri.001G310800, Potri.006G247300, Potri.010G082500, Potri.004G028100, Potri.T044000, Potri.013G122100, Potri.014G107400, Potri.018G121900, Potri.003G054600, Potri.009G105700, Potri.014G084900, Potri.015G104600, Potri.005G146200, Potri.017G103200, Potri.001G075300, Potri.012G084200, Potri.002G208200, Potri.014G185600, Potri.019G089400, Potri.002G160600,
Potri.004G034000, Potri.005G064100, Potri.014G146500, Potri.T139700, Potri.002G000900, Potri.002G236500, Potri.007G063400, Potri.013G023300, Potri.005G167800, Potri.017G118800, Potri.015G015500, Potri.006G055300, Potri.011G007400, Potri.011G001100, Potri.001G086500, Potri.T181800, Potri.019G076200, Potri.018G005900, Potri.001G350000, Potri.004G234500, Potri.014G147100, Potri.015G017100, Potri.007G081600, Potri.001G107700, Potri.019G112700,
Potri.016G056600, Potri.001G308400, Potri.001G454200, Potri.006G212400, Potri.005G222100, Potri.017G103600, Potri.003G123600, Potri.T091500, Potri.014G185900, Potri.007G147300, Potri.001G053900, Potri.009G079000, Potri.T144400, Potri.005G024200, Potri.003G071600, Potri.007G086500, Potri.011G131200, Potri.016G054700, Potri.001G402600, Potri.018G122200, Potri.005G139000, Potri.012G142200, Potri.011G132300, Potri.017G096900, Potri.005G256500,
Potri.018G047300, Potri.002G224000, Potri.012G022400, Potri.007G126900, Potri.011G023400, Potri.019G039900, Potri.001G167300, Potri.008G114000, Potri.010G048400, Potri.T054900, Potri.006G144900, Potri.007G115600, Potri.017G051800, Potri.017G024700, Potri.014G063100, Potri.019G007400, Potri.014G171200, Potri.001G390100, Potri.004G101300, Potri.005G133400, Potri.007G117900, Potri.003G025800, Potri.016G083300, Potri.018G038400, Potri.004G037700,
Potri.010G132400, Potri.T036100, Potri.T140000, Potri.010G127900, Potri.001G428500, Potri.015G087900, Potri.014G047700, Potri.011G132100, Potri.003G162000, Potri.009G076300, Potri.017G058400, Potri.019G081200, Potri.006G110600, Potri.002G263600, Potri.010G045500, Potri.005G045000, Potri.001G293200, Potri.014G028000, Potri.008G152700, Potri.005G006100, Potri.003G032300, Potri.008G005700, Potri.010G098500, Potri.009G112600, Potri.005G220600,
Potri.014G185500, Potri.005G234300, Potri.004G122700, Potri.003G197800, Potri.002G226900, Potri.005G024400, Potri.014G083600, Potri.014G085200, Potri.001G305500, Potri.016G089800, Potri.006G084800, Potri.001G084100, Potri.010G038400, Potri.001G058800, Potri.008G057200, Potri.010G079600, Potri.016G099700, Potri.005G211600, Potri.006G225500, Potri.002G213600, Potri.009G112800, Potri.017G077200, Potri.018G075800, Potri.003G015700, Potri.001G334800,
Potri.003G149500, Potri.016G095600, Potri.018G058400, Potri.012G094800, Potri.017G006800, Potri.019G108300, Potri.T061700, Potri.015G119300, Potri.013G146300, Potri.016G001800, Potri.011G058000, Potri.018G094600, Potri.004G014500, Potri.018G087800, Potri.005G109800, Potri.015G002100, Potri.001G457500, Potri.015G011700, Potri.002G087700, Potri.013G097700, Potri.001G074400, Potri.T117000, Potri.013G037600, Potri.008G087700, Potri.001G076300,
Potri.005G185100, Potri.005G035400, Potri.005G153500, Potri.012G027300, Potri.009G051700, Potri.008G049400, Potri.005G047300, Potri.008G103400, Potri.010G017800, Potri.001G410400, Potri.014G076400, Potri.019G113800, Potri.014G055100, Potri.015G141800, Potri.001G269500, Potri.011G152400, Potri.013G067200, Potri.010G068800, Potri.002G084300, Potri.008G102200, Potri.004G231100, Potri.002G140200, Potri.001G299000, Potri.004G059700, Potri.001G265600,
Potri.010G034800, Potri.011G052700, Potri.004G133500, Potri.015G091800, Potri.015G000600, Potri.014G005000, Potri.005G220500, Potri.001G427100, Potri.008G102100, Potri.001G300900, Potri.002G161200, Potri.005G016300, Potri.018G041200, Potri.009G055600, Potri.001G022600, Potri.006G034500, Potri.012G078200, Potri.003G134800, Potri.019G127700, Potri.016G107800, Potri.005G079500, Potri.005G043700, Potri.006G056100, Potri.008G209200, Potri.016G106200,
Potri.004G055800, Potri.005G162700, Potri.012G067000, Potri.015G076500, Potri.016G059600, Potri.005G257000, Potri.002G236400, Potri.005G139800, Potri.014G061600, Potri.017G042700, Potri.018G119200, Potri.014G171900, Potri.005G259100, Potri.003G197700, Potri.T040300, Potri.008G066100, Potri.003G202500, Potri.004G046100, Potri.014G078700, Potri.008G172500, Potri.T036600, Potri.010G240900, Potri.011G018500, Potri.014G128300, Potri.004G113700,
Potri.011G163400, Potri.005G148900, Potri.001G190400, Potri.016G091900, Potri.011G090800, Potri.015G144200, Potri.017G135200, Potri.003G093100, Potri.010G125000, Potri.017G028500, Potri.003G011500, Potri.010G236800, Potri.003G027700, Potri.008G111600, Potri.003G157600, Potri.018G084500, Potri.012G099900, Potri.006G229100, Potri.013G075900, Potri.019G045600, Potri.017G026600, Potri.010G033300, Potri.017G043100, Potri.001G029600, Potri.005G001900,
Potri.004G199200, Potri.004G179700, Potri.016G069800, Potri.012G084300, Potri.015G021200, Potri.016G131200, Potri.005G165600, Potri.006G018500, Potri.002G227800, Potri.004G188800, Potri.005G034900, Potri.017G150900, Potri.001G128700, Potri.007G106900, Potri.018G119300, Potri.005G083100, Potri.019G132800, Potri.008G134800, Potri.007G070700, Potri.010G205600, Potri.010G020100, Potri.014G009900
